L-valine biosynthesis in Cryobacterium roopkundense

Class: Amino-acid biosynthesis. Proteins placed by automatic annotation (unreviewed entries).

Sub-pathway: L-valine from pyruvate
Step 1 of 4: acetolactate synthase (EC 2.2.1.6). Genes: GY21_07180 (A0A099JGG6), GY21_07185 (A0A099JHK9)
  2 pyruvate + H(+) = (2S)-2-acetolactate + CO2 [RHEA:25249]
Step 2 of 4: ketol-acid reductoisomerase (NADP(+)) (EC 1.1.1.86); ketol-acid reductoisomerase [NAD(P)(+)] (EC 1.1.1.383). Genes: ilvC (GY21_07190, A0A099JH83)
  (2R)-2,3-dihydroxy-3-methylbutanoate + NADP(+) = (2S)-2-acetolactate + NADPH + H(+) [RHEA:22068]
  (2R,3R)-2,3-dihydroxy-3-methylpentanoate + NADP(+) = (S)-2-ethyl-2-hydroxy-3-oxobutanoate + NADPH + H(+) [RHEA:13493]
Step 4 of 4: branched-chain-amino-acid transaminase (EC 2.6.1.42). Genes: GY21_07255 (A0A099JIW9)
  L-isoleucine + 2-oxoglutarate = (S)-3-methyl-2-oxopentanoate + L-glutamate [RHEA:24801]
  L-valine + 2-oxoglutarate = 3-methyl-2-oxobutanoate + L-glutamate [RHEA:24813]
  L-leucine + 2-oxoglutarate = 4-methyl-2-oxopentanoate + L-glutamate [RHEA:18321]
